# Butanoate metabolism - Spinacia oleracea (spinach)
KEGG pathway soe00650
Organism: Spinacia oleracea (spinach) (Eukaryotes > Plants > Eudicots > Goosefoot family)
The steps and any description are KEGG's general ones. This genome's genes are matched to them by orthology.
Only part of this genome's gene assignments is listed here.
Class: Metabolism > Carbohydrate metabolism

## GABA (gamma-Aminobutyrate) shunt (module M00027, complete in this genome)
1. L-Glutamate => 4-Aminobutanoate. L-Glutamate <=> 4-Aminobutanoate + CO2 (R00261, EC 4.1.1.15). Catalysed by glutamate decarboxylase: 110783498, 110783500, 110796539, 110799192.
2. 4-Aminobutanoate <=> Succinate semialdehyde. 4-Aminobutanoate + Pyruvate <=> Succinate semialdehyde + L-Alanine (R10178, EC 2.6.1.96). Catalysed by 4-aminobutyrate---pyruvate transaminase: 110783525, 110783560.
3. Succinate semialdehyde => Succinate. Succinate semialdehyde + NAD+ + H2O <=> Succinate + NADH + H+ (R00713, EC 1.2.1.24). Catalysed by succinate-semialdehyde dehydrogenase, mitochondrial: 110803266.

## Ketone body biosynthesis, acetyl-CoA => acetoacetate/3-hydroxybutyrate/acetone (module M00088, partly present)
1. Acetyl-CoA <=> Acetoacetyl-CoA. 2 Acetyl-CoA <=> CoA + Acetoacetyl-CoA (R00238, EC 2.3.1.9). Catalysed by acetyl-CoA C-acetyltransferase: 110782754, 110787942.
2. Acetoacetyl-CoA + Acetyl-CoA => (S)-3-Hydroxy-3-methylglutaryl-CoA. (S)-3-Hydroxy-3-methylglutaryl-CoA + CoA <=> Acetyl-CoA + H2O + Acetoacetyl-CoA (R01978, EC 2.3.3.10). Catalysed by hydroxymethylglutaryl-CoA synthase: 110784344.
3. (S)-3-Hydroxy-3-methylglutaryl-CoA => Acetoacetate + Acetyl-CoA. (S)-3-Hydroxy-3-methylglutaryl-CoA <=> Acetyl-CoA + Acetoacetate (R01360, EC 4.1.3.4). Catalysed by hydroxymethylglutaryl-CoA lyase: 110783338, 110801250.
4. Acetoacetate <=> (R)-3-Hydroxybutanoate. Reaction R01361.
5. From the product of step 3: Acetoacetate => Acetone. Reaction R01366.

## Further reactions
Pyruvate => (S)-2-Acetolactate. (S)-2-Acetolactate + CO2 <=> 2 Pyruvate (R00226, EC 2.2.1.6). Catalysed by acetolactate synthase I/II/III large subunit: 110787281, 110802734; acetolactate synthase I/III small subunit: 110783389, 110788927.
Butanoic acid => Butanoyl-CoA. ATP + Butanoic acid + CoA <=> AMP + Diphosphate + Butanoyl-CoA (R01176, EC 6.2.1.2). Catalysed by acetate/butyrate---CoA ligase: 110774740.
Crotonoyl-CoA <=> (S)-3-Hydroxybutanoyl-CoA. (S)-3-Hydroxybutanoyl-CoA <=> Crotonoyl-CoA + H2O (R03026, EC 4.2.1.17). Catalysed by enoyl-CoA hydratase: 110776923.
(S)-3-Hydroxybutanoyl-CoA <=> Acetoacetyl-CoA. (S)-3-Hydroxybutanoyl-CoA + NADP+ <=> Acetoacetyl-CoA + NADPH + H+ (R01976, EC 1.1.1.157). Catalysed by 3-hydroxybutyryl-CoA dehydrogenase: 110783618.
2-Oxoglutarate => 2-Hydroxyglutarate. 2-Hydroxyglutarate + FAD <=> 2-Oxoglutarate + FADH2 (R03534, EC 1.1.99.2). Catalysed by 2-hydroxyglutarate dehydrogenase: 110799881.
4-Hydroxybutanoic acid <=> Succinate semialdehyde. 4-Hydroxybutanoic acid + NADP+ <=> Succinate semialdehyde + H+ + NADPH (R09281, EC 1.1.1.-). Catalysed by glyoxylate/succinic semialdehyde reductase: 110782898, 110786798.

## Modules complete in this genome
GABA (gamma-Aminobutyrate) shunt (M00027)
